Gut microbiome atlas model msp_1388: Nicotinate and nicotinamide metabolism
Organism: unclassified Coprococcus (metagenomic species pangenome msp_1388)
13 reactions.
The model file names no subsystems; reactions are grouped by the subsystem or pathway that their identifiers have in BiGG, VMH, KEGG or MetaCyc, so a group may be only a fragment of its pathway.

1. NAD+ phosphohydrolase, EC 3.6.1.22, 3.6.1.9
   H2O + NAD -> AMP + Nicotinamide ribonucleotide  (cytosol)

2. ATP:nicotinamide-nucleotide adenylyltransferase, EC 2.7.7.1, 2.7.7.18
   ATP + Nicotinamide ribonucleotide <-> NAD + PPi  (cytosol)

3. Nicotinamide ribonucleotide phosphohydrolase, EC 3.1.3.5
   H2O + Nicotinamide ribonucleotide -> Phosphate + H+ + N-Ribosylnicotinamide  (cytosol)

4. N-Ribosylnicotinamide:orthophosphate ribosyltransferase, EC 2.4.2.1
   Phosphate + N-Ribosylnicotinamide <-> Nicotinamide + Ribose 1-phosphate  (cytosol)

5. Nicotinamide amidohydrolase, EC 3.5.1.19
   H2O + Nicotinamide -> NH3 + Niacin  (cytosol)

6. Nicotinate D-ribonucleotide:pyrophosphate phosphoribosyltransferase, EC 2.4.2.11
   PPi + Nicotinate ribonucleotide <-> H+ + PRPP + Niacin  (cytosol)

7. Nicotinate-nucleotide:pyrophosphate phosphoribosyltransferase, EC 2.4.2.19
   CO2 + PPi + Nicotinate ribonucleotide <-> 2 H+ + PRPP + Quinolinate  (cytosol)

8. Nicotinate D-ribonucleoside:orthophosphate ribosyltransferase, EC 2.4.2.1
   Phosphate + Nicotinate D-ribonucleoside <-> Niacin + Ribose 1-phosphate  (cytosol)

9. L-aspartate oxidase, EC 1.4.3.16
   O2 + L-Aspartate -> H2O2 + H+ + Iminoaspartate  (cytosol)

10. Deamido-NAD+:L-glutamine amido-ligase (AMP-forming), EC 6.3.5.1
   H2O + ATP + L-Glutamine + Deamido-NAD -> NAD + PPi + AMP + L-Glutamate  (cytosol)

11. Deamino-NAD+ nucleotidohydrolase, EC 3.6.1.9, 3.6.1.22
   H2O + Deamido-NAD -> AMP + Nicotinate ribonucleotide  (cytosol)

12. ATP:nicotinamide-nucleotide adenylyltransferase, EC 2.7.7.1, 2.7.7.18
   ATP + Nicotinate ribonucleotide <-> PPi + Deamido-NAD  (cytosol)

13. Nicotinate D-ribonucleotide phosphohydrolase, EC 3.1.3.5
   H2O + Nicotinate ribonucleotide -> Phosphate + H+ + Nicotinate D-ribonucleoside  (cytosol)